Organism: Alginatibacterium sediminis. Proteins placed by automatic annotation (unreviewed entries).

Sub-pathway: UDP-N-acetyl-alpha-D-glucosamine from N-acetyl-alpha-D-glucosamine 1-phosphate
Step 1 of 1: UDP-N-acetylglucosamine diphosphorylase (EC 2.7.7.23); glucosamine-1-phosphate N-acetyltransferase (EC 2.3.1.157). Genes: glmU (DBZ36_00880, A0A420ENJ3)
  N-acetyl-alpha-D-glucosamine 1-phosphate + UTP + H(+) = UDP-N-acetyl-alpha-D-glucosamine + diphosphate [RHEA:13509]
  alpha-D-glucosamine 1-phosphate + acetyl-CoA = N-acetyl-alpha-D-glucosamine 1-phosphate + CoA + H(+) [RHEA:13725]

Pathway: UDP-N-acetyl-alpha-D-glucosamine biosynthesis (nucleotide-sugar biosynthesis) in Alginatibacterium sediminis.
